# Coenzyme metabolism > tetrapyrrol biosynthesis > siroheme biosynthesis

Organism: Daucus carota
Source: MapMan bin assignment (PLAZA 5.0)

Coenzyme metabolism > tetrapyrrol biosynthesis > siroheme biosynthesis > uroporphyrinogen III methyltransferase (1):
- DCAR_006305

Coenzyme metabolism > tetrapyrrol biosynthesis > siroheme biosynthesis > sirohydrochlorin ferrochelatase (1):
DCAR_011246

Identifier: 7.12.3
Parent bin: Coenzyme metabolism > tetrapyrrol biosynthesis
Child terms with annotated genes: Coenzyme metabolism > tetrapyrrol biosynthesis > siroheme biosynthesis > uroporphyrinogen III methyltransferase (1); Coenzyme metabolism > tetrapyrrol biosynthesis > siroheme biosynthesis > sirohydrochlorin ferrochelatase (1)
